One subsystem of 13616 (GEMsforTrophicLevels), a genome-scale metabolic model of Monodelphis domestica: 10 reactions and 197 genes.

- [protein]-omega-N-(ADP-D-ribosyl)-L-arginine + H2O → [protein]-L-arginine + ADP-ribose in the cytosol. HMR_7624 (EC 3.2.2.19), encoded by ADPRH.
- [protein]-L-arginine + H2O → [protein]-L-citrulline + NH4+ in the cytosol. HMR_7622 (EC 3.5.3.15), encoded by LOC100026011 or ENSMODG00000002731 or LOC100026094 or ENSMODG00000023829 or LOC103097074.
- [protein]-L-citrulline + H2O → [protein] + citrulline in the cytosol. HMR_9735, no gene assigned.
- [protein] + asparagine → [protein]-L-asparagine + H2O in the cytosol. HMR_7282, no gene assigned.
- [protein] + tyrosine → [protein]-L-tyrosine + H2O in the cytosol. HMR_7616, no gene assigned.
- [protein]-L-tyrosine + ATP → [protein]-tyrosine-phosphate + ADP + H+ in the cytosol. HMR_7617 (EC 2.7.10.1, 2.7.10.2, 2.7.12.1, 2.7.12.2), encoded by (EGFR and ERBB2) or (MAP2K2 and MAP2K1) or (EPHA1 and PTK2B and LCK) or (FLT4 and KDR) or TYRO3 or LTK or SRC or MATK or PTK2 or EPHB6 or DDR2 or RET or ENSMODG00000001226 or ROR1 or FER or LOC100028103 or DYRK3 or TESK2 or EPHB3 or EPHA2 or ZAP70 or MUSK or CLK4 or FGFR3 or TEK or EPHB4 or FGFR4 or TYK2 or ABL2 or MAP2K6 or MERTK or TESK1 or NTRK2 or LMTK2 or AXL or ITK or FGFR2 or FLT3 or FLT1 or LYN or CSK or CLK3 or MAP2K5 or PDGFRB or CSF1R or FGFR1 or TIE1 or BTK or BLK or PEAK1 or ABL1 or ENSMODG00000012335 or IGF1R or MAP2K7 or CLK1 or INSR or JAK2 or PBK or ENSMODG00000015531 or ERBB4 or MET or DDR1 or EPHA8 or EPHB2 or NTRK1 or INSRR or PTK6 or SRMS or EPHA3 or ENSMODG00000017005 or CLK2 or BMX or EPHA10 or FRK or ENSMODG00000017905 or EPHA7 or STYK1 or DYRK4 or TTK or TNK2 or RYK or EPHB1 or PTK7 or PRAG1 or JAK3 or ROR2 or SYK or FES or HCK or NTRK3 or TXK or TEC or PDGFRA or KIT or EPHA5 or DYRK1A or EPHA4 or YES1 or ENSMODG00000024985 or DYRK1B or ENSMODG00000040375 or MAP2K3 or ENSMODG00000042631 or ENSMODG00000047191 or ENSMODG00000049323.
- [protein]-tyrosine-phosphate + H2O → [protein]-L-tyrosine + Pi in the cytosol. HMR_7618 (EC 3.1.3.48), encoded by PTPN4 or CDC14B or PTPN7 or PTP4A3 or PTPN22 or LOC100012041 or DUSP12 or PTPRT or DNAJC6 or STYXL2 or PTPRG or PTPN11 or CHMP4A or PTPN14 or PTPN3 or PTPN21 or CDC14A or DUSP10 or PTPRA or PTPN5 or PTPRE or EYA1 or DUSP9 or DUSP2 or PTPDC1 or PTPN9 or DUSP18 or SSH2 or DUSP23 or LOC100027993 or DUSP11 or EYA3 or DUSP26 or PTPRU or CDKN3 or ENSMODG00000011736 or CDC25C or ENSMODG00000012388 or PTPRC or DUSP28 or CDC25A or PTPRD or PTPRN or PTPRZ1 or EYA2 or PTPN1 or EPM2A or PTP4A2 or PTPRK or PTPN6 or DUSP16 or ENSMODG00000019009 or ENSMODG00000019321 or ENSMODG00000019412 or DUSP15 or ENSMODG00000019914 or ENSMODG00000019925 or ENSMODG00000020392 or ENSMODG00000020393 or DUSP6 or PTPN13 or PTPN2 or PTPRM or DUSP14 or LOC100016133 or STYXL1 or ENSMODG00000038446 or ENSMODG00000038932 or ENSMODG00000041433 or DUSP29 or DUSP19 or PTPRS or ENSMODG00000045773 or ENSMODG00000046159 or DUSP5 or ENSMODG00000050112 or DUSP1 or DUSP22 or ENSMODG00000050851.
- [protein]-L-tyrosine + PAPS ⇌ [protein]-tyrosine-O-sulfate + H+ + PAP in the cytosol. HMR_7619 (EC 2.8.2.20), encoded by TPST1 or TPST2.
- [protein] + arginine → [protein]-L-arginine + H2O in the cytosol. HMR_7621, no gene assigned.
- H2O + N(omega)-(ADP-D-ribosyl)-L-arginine → ADP-ribose + arginine in the cytosol. HMR_7626 (EC 3.2.2.19), encoded by ADPRH.

Genes: EGFR, ERBB2, MAP2K2, MAP2K1, EPHA1, PTK2B, LCK, FLT4, KDR, TYRO3, LTK, SRC, MATK, PTK2, EPHB6, DDR2, RET, ENSMODG00000001226, ROR1, FER, LOC100028103, DYRK3, TESK2, EPHB3, EPHA2, ZAP70, MUSK, CLK4, FGFR3, TEK, EPHB4, FGFR4, TYK2, ABL2, MAP2K6, MERTK, TESK1, NTRK2, LMTK2, AXL, ITK, FGFR2, FLT3, FLT1, LYN, CSK, CLK3, MAP2K5, PDGFRB, CSF1R, FGFR1, TIE1, BTK, BLK, PEAK1, ABL1, ENSMODG00000012335, IGF1R, MAP2K7, CLK1, INSR, JAK2, PBK, ENSMODG00000015531, ERBB4, MET, DDR1, EPHA8, EPHB2, NTRK1, INSRR, PTK6, SRMS, EPHA3, ENSMODG00000017005, CLK2, BMX, EPHA10, FRK, ENSMODG00000017905, EPHA7, STYK1, DYRK4, TTK, TNK2, RYK, EPHB1, PTK7, PRAG1, JAK3, ROR2, SYK, FES, HCK, NTRK3, TXK, TEC, PDGFRA, KIT, EPHA5, DYRK1A, EPHA4, YES1, ENSMODG00000024985, DYRK1B, ENSMODG00000040375, MAP2K3, ENSMODG00000042631, ENSMODG00000047191, ENSMODG00000049323, PTPN4, CDC14B, PTPN7, PTP4A3, PTPN22, LOC100012041, DUSP12, PTPRT, DNAJC6, STYXL2, PTPRG, PTPN11, CHMP4A, PTPN14, PTPN3, PTPN21, CDC14A, DUSP10, PTPRA, PTPN5, PTPRE, EYA1, DUSP9, DUSP2, PTPDC1, PTPN9, DUSP18, SSH2, DUSP23, LOC100027993, DUSP11, EYA3, DUSP26, PTPRU, CDKN3, ENSMODG00000011736, CDC25C, ENSMODG00000012388, PTPRC, DUSP28, CDC25A, PTPRD, PTPRN, PTPRZ1, EYA2, PTPN1, EPM2A, PTP4A2, PTPRK, PTPN6, DUSP16, ENSMODG00000019009, ENSMODG00000019321, ENSMODG00000019412, DUSP15, ENSMODG00000019914, ENSMODG00000019925, ENSMODG00000020392, ENSMODG00000020393, DUSP6, PTPN13, PTPN2, PTPRM, DUSP14, LOC100016133, STYXL1, ENSMODG00000038446, ENSMODG00000038932, ENSMODG00000041433, DUSP29, DUSP19, PTPRS, ENSMODG00000045773, ENSMODG00000046159, DUSP5, ENSMODG00000050112, DUSP1, DUSP22, ENSMODG00000050851, TPST1, TPST2, LOC100026011, ENSMODG00000002731, LOC100026094, ENSMODG00000023829, LOC103097074, ADPRH

Subsystem: Protein modification